# LOC107434844 targets

Organism: Ziziphus jujuba
Source: PlantRegMap
Method: promoter scan with the factor's binding motif, no further support

Genes with the motif in their promoter (586):
LOC107403402, LOC107403542, LOC107403565, LOC107403624, LOC107403635, LOC107403641, LOC107403752, LOC107403779, LOC107403813, LOC107403919, LOC107403972, LOC107403977, LOC107403997, LOC107404080, LOC107404094, LOC107404097, LOC107404101, LOC107404126, LOC107404162, LOC107404281, LOC107404284, LOC107404286, LOC107404375, LOC107404380, LOC107404383,
LOC107404400, LOC107404599, LOC107404623, LOC107404661, LOC107404712, LOC107404908, LOC107404953, LOC107405060, LOC107405062, LOC107405109, LOC107405142, LOC107405454, LOC107405755, LOC107405768, LOC107405846, LOC107406023, LOC107406091, LOC107406143, LOC107406203, LOC107406230, LOC107406270, LOC107406320, LOC107406326, LOC107406327, LOC107406368,
LOC107406724, LOC107406995, LOC107407007, LOC107407116, LOC107407148, LOC107407160, LOC107407162, LOC107407164, LOC107407195, LOC107407202, LOC107407244, LOC107407245, LOC107407258, LOC107407288, LOC107407352, LOC107407356, LOC107407397, LOC107407441, LOC107407533, LOC107407548, LOC107407549, LOC107407620, LOC107407624, LOC107407683, LOC107407691,
LOC107407714, LOC107407742, LOC107407827, LOC107407857, LOC107407903, LOC107407904, LOC107407919, LOC107407947, LOC107407971, LOC107407972, LOC107408021, LOC107408023, LOC107408024, LOC107408026, LOC107408036, LOC107408037, LOC107408040, LOC107408046, LOC107408060, LOC107408092, LOC107408101, LOC107408102, LOC107408125, LOC107408196, LOC107408210,
LOC107408218, LOC107408226, LOC107408227, LOC107408236, LOC107408242, LOC107408259, LOC107408260, LOC107408263, LOC107408273, LOC107408276, LOC107408283, LOC107408305, LOC107408309, LOC107408317, LOC107408318, LOC107408322, LOC107408331, LOC107408353, LOC107408354, LOC107408355, LOC107408359, LOC107408369, LOC107408389, LOC107408390, LOC107408391,
LOC107408406, LOC107408415, LOC107408421, LOC107408438, LOC107408484, LOC107408514, LOC107408515, LOC107408522, LOC107408532, LOC107408548, LOC107408562, LOC107408568, LOC107408584, LOC107408625, LOC107408652, LOC107408662, LOC107408679, LOC107408683, LOC107408699, LOC107408738, LOC107408796, LOC107408829, LOC107408842, LOC107408845, LOC107408882,
LOC107408893, LOC107408985, LOC107408986, LOC107408994, LOC107409001, LOC107409066, LOC107409069, LOC107409082, LOC107409094, LOC107409111, LOC107409114, LOC107409156, LOC107409170, LOC107409204, LOC107409209, LOC107409210, LOC107409213, LOC107409228, LOC107409238, LOC107409248, LOC107409251, LOC107409260, LOC107409290, LOC107409300, LOC107409321,
LOC107409397, LOC107409421, LOC107409449, LOC107409517, LOC107409557, LOC107409631, LOC107409640, LOC107409664, LOC107409699, LOC107409719, LOC107409747, LOC107409831, LOC107409921, LOC107409964, LOC107410009, LOC107410020, LOC107410022, LOC107410069, LOC107410145, LOC107410218, LOC107410251, LOC107410302, LOC107410323, LOC107410341, LOC107410423,
LOC107410466, LOC107410495, LOC107410504, LOC107410506, LOC107410516, LOC107410522, LOC107410543, LOC107410576, LOC107410577, LOC107410665, LOC107410762, LOC107410895, LOC107410909, LOC107411062, LOC107411066, LOC107411088, LOC107411276, LOC107411347, LOC107411502, LOC107411560, LOC107411614, LOC107411644, LOC107411674, LOC107411675, LOC107411740,
LOC107411752, LOC107411817, LOC107411828, LOC107411924, LOC107412141, LOC107412263, LOC107412287, LOC107412301, LOC107412500, LOC107412544, LOC107412630, LOC107412649, LOC107412693, LOC107412712, LOC107412715, LOC107412730, LOC107412800, LOC107413025, LOC107413062, LOC107413203, LOC107413214, LOC107413339, LOC107413403, LOC107413432, LOC107413525,
LOC107413585, LOC107413628, LOC107413661, LOC107413688, LOC107413778, LOC107413856, LOC107414069, LOC107414125, LOC107414257, LOC107414273, LOC107414372, LOC107414446, LOC107414515, LOC107414631, LOC107414638, LOC107414649, LOC107414937, LOC107415081, LOC107415091, LOC107415219, LOC107415265, LOC107415358, LOC107415464, LOC107415607, LOC107415624,
LOC107415637, LOC107415693, LOC107415721, LOC107415825, LOC107415885, LOC107416001, LOC107416021, LOC107416034, LOC107416066, LOC107416113, LOC107416164, LOC107416325, LOC107416335, LOC107416336, LOC107416507, LOC107416578, LOC107416666, LOC107416711, LOC107416794, LOC107416800, LOC107416848, LOC107417024, LOC107417025, LOC107417135, LOC107417142,
LOC107417148, LOC107417381, LOC107417386, LOC107417406, LOC107417498, LOC107417529, LOC107417545, LOC107417609, LOC107417613, LOC107417700, LOC107417713, LOC107417731, LOC107417738, LOC107417753, LOC107417801, LOC107418087, LOC107418287, LOC107418321, LOC107418396, LOC107418406, LOC107418481, LOC107418484, LOC107418498, LOC107418536, LOC107418553,
LOC107418596, LOC107418632, LOC107418700, LOC107418718, LOC107418746, LOC107418892, LOC107418904, LOC107418955, LOC107418962, LOC107418988, LOC107419162, LOC107419241, LOC107419350, LOC107419434, LOC107419501, LOC107419570, LOC107419622, LOC107419624, LOC107419713, LOC107419717, LOC107419734, LOC107419808, LOC107419819, LOC107419844, LOC107419872,
LOC107419881, LOC107419962, LOC107420079, LOC107420084, LOC107420323, LOC107420416, LOC107420445, LOC107420470, LOC107420557, LOC107420622, LOC107420631, LOC107420857, LOC107420904, LOC107420965, LOC107421200, LOC107421222, LOC107421335, LOC107421551, LOC107421644, LOC107421670, LOC107421704, LOC107421739, LOC107421753, LOC107421758, LOC107421881,
LOC107421892, LOC107421934, LOC107421965, LOC107422204, LOC107422268, LOC107422363, LOC107422647, LOC107422842, LOC107423013, LOC107423047, LOC107423071, LOC107423099, LOC107423168, LOC107423375, LOC107423494, LOC107423510, LOC107423524, LOC107423555, LOC107423586, LOC107423702, LOC107423715, LOC107423970, LOC107424036, LOC107424049, LOC107424062,
LOC107424140, LOC107424171, LOC107424276, LOC107424293, LOC107424378, LOC107424440, LOC107424443, LOC107424481, LOC107424483, LOC107424486, LOC107424529, LOC107424530, LOC107424534, LOC107424538, LOC107424551, LOC107424663, LOC107424793, LOC107425083, LOC107425090, LOC107425205, LOC107425360, LOC107425436, LOC107425443, LOC107425447, LOC107425455,
LOC107425587, LOC107425593, LOC107425605, LOC107425732, LOC107425770, LOC107425771, LOC107425800, LOC107425806, LOC107426086, LOC107426129, LOC107426160, LOC107426208, LOC107426228, LOC107426357, LOC107426369, LOC107426411, LOC107426419, LOC107426451, LOC107426483, LOC107426484, LOC107426512, LOC107426582, LOC107426691, LOC107426698, LOC107426701,
LOC107426880, LOC107427121, LOC107427154, LOC107427165, LOC107427209, LOC107427242, LOC107427288, LOC107427310, LOC107427351, LOC107427631, LOC107427791, LOC107427824, LOC107428112, LOC107428125, LOC107428127, LOC107428220, LOC107428222, LOC107428537, LOC107428539, LOC107428584, LOC107428739, LOC107428794, LOC107428909, LOC107428938, LOC107429036,
LOC107429053, LOC107429075, LOC107429084, LOC107429086, LOC107429143, LOC107429214, LOC107429286, LOC107429327, LOC107429350, LOC107429514, LOC107429547, LOC107429557, LOC107429569, LOC107429576, LOC107429643, LOC107429707, LOC107429726, LOC107429734, LOC107429754, LOC107429952, LOC107429999, LOC107430022, LOC107430036, LOC107430037, LOC107430179,
LOC107430236, LOC107430311, LOC107430392, LOC107430486, LOC107430618, LOC107430675, LOC107430821, LOC107430880, LOC107431072, LOC107431163, LOC107431218, LOC107431353, LOC107431437, LOC107431598, LOC107431761, LOC107431911, LOC107431949, LOC107431991, LOC107432061, LOC107432079, LOC107432145, LOC107432162, LOC107432181, LOC107432618, LOC107432705,
LOC107432715, LOC107432828, LOC107432976, LOC107432991, LOC107433065, LOC107433163, LOC107433283, LOC107433487, LOC107433495, LOC107433667, LOC107433745, LOC107433827, LOC107433869, LOC107433871, LOC107433876, LOC107433921, LOC107433930, LOC107433939, LOC107433942, LOC107433977, LOC107434021, LOC107434128, LOC107434228, LOC107434264, LOC107434387,
LOC107434469, LOC107434470, LOC107434502, LOC107434503, LOC107434661, LOC107434672, LOC107434761, LOC107434810, LOC107434956, LOC107434999, LOC107435011, LOC107435031, LOC107435090, LOC107435102, LOC107435115, LOC107435249, LOC107435272, LOC107435510, LOC107435531, LOC107435549, LOC107435608, LOC107435626, LOC107435701, LOC107435722, LOC107435751,
LOC107435758, LOC107435781, LOC107435871, LOC107435928, LOC107435992, TRNAD-GUC, TRNAK-UUU, TRNAL-UAG, TRNAQ-UUG, TRNAR-UCU, TRNAT-GGU

Product: trihelix transcription factor ASIL2
